# Glycerolipid metabolism - Gardnerella vaginalis HMP9231
KEGG pathway gvh00561
Organism: Gardnerella vaginalis HMP9231 (Prokaryotes > Bacteria > Actinomycetota > Gardnerella)
Genes are placed on KEGG's reference pathway by orthology. The organism may not use every step.
Class: Metabolism > Lipid metabolism

[Reactions]
1-Acyl-sn-glycerol 3-phosphate => Phosphatidate. Phosphatidate + CoA <=> 1-Acyl-sn-glycerol 3-phosphate + Acyl-CoA (R02241, EC 2.3.1.51). Catalysed by 1-acyl-sn-glycerol-3-phosphate acyltransferase: HMPREF9231_0950.
sn-Glycerol 3-phosphate => Glycerol. sn-Glycerol 3-phosphate + H2O <=> Glycerol + Orthophosphate (R00841, EC 3.1.3.21). Catalysed by glycerol-1-phosphatase: HMPREF9231_0959.
1,2-Diacyl-sn-glycerol => 1,2-Diacyl-3-alpha-D-glucosyl-sn-glycerol. UDP-glucose + 1,2-Diacyl-sn-glycerol <=> UDP + 1,2-Diacyl-3-alpha-D-glucosyl-sn-glycerol (R10850, EC 2.4.1.337). Catalysed by 1,2-diacylglycerol 3-alpha-glucosyltransferase: HMPREF9231_1010.
